# Nitrogen metabolism - Robiginitalea insularis IMCC44478
KEGG pathway ris00910
Organism: Robiginitalea insularis IMCC44478
Projected from a reference pathway through KEGG orthologs, so not all of it need apply to this organism.
Only part of this genome's gene assignments is listed here.
Class: Metabolism > Energy metabolism

Reactions
  L-Glutamate <=> Ammonia. L-Glutamate + NADP+ + H2O <=> 2-Oxoglutarate + Ammonia + NADPH + H+ (R00248, EC 1.4.1.4). Catalysed by glutamate dehydrogenase (NADP+): gdhA (ACT6NV_07475).
